L-kynurenine degradation in Aspergillus hiratsukae

Class: Amino-acid degradation. Proteins placed by automatic annotation (unreviewed entries).

Sub-pathway: L-alanine and anthranilate from L-kynurenine
Step 1 of 1: kynureninase (EC 3.7.1.3). Genes: BNA5 (CNMCM5793_002928, A0A8H6P2Y6)
  L-kynurenine + H2O = anthranilate + L-alanine + H(+) [RHEA:16813]
  3-hydroxy-L-kynurenine + H2O = 3-hydroxyanthranilate + L-alanine + H(+) [RHEA:25143]
Step 1 of 1: kynureninase (EC 3.7.1.3). Genes: BNA5 (CNMCM5793_000821, A0A8H6UQD6)
  3-hydroxy-L-kynurenine + H2O = 3-hydroxyanthranilate + L-alanine + H(+) [RHEA:25143]
  L-kynurenine + H2O = anthranilate + L-alanine + H(+) [RHEA:16813]
